Organism: Marinobacter daqiaonensis. Proteins placed by automatic annotation (unreviewed entries).

Sub-pathway: L-valine from pyruvate
Step 1 of 4: acetolactate synthase (EC 2.2.1.6). Genes: SAMN05216203_2125 (A0A1I6ICW5), SAMN05216203_3572 (A0A1I6K624), SAMN05216203_3573 (A0A1I6K6J4)
  2 pyruvate + H(+) = (2S)-2-acetolactate + CO2 [RHEA:25249]
Step 2 of 4: ketol-acid reductoisomerase (NADP(+)) (EC 1.1.1.86); ketol-acid reductoisomerase [NAD(P)(+)] (EC 1.1.1.383). Genes: ilvC (SAMN05216203_3574, A0A1I6K618)
  (2R)-2,3-dihydroxy-3-methylbutanoate + NADP(+) = (2S)-2-acetolactate + NADPH + H(+) [RHEA:22068]
  (2R,3R)-2,3-dihydroxy-3-methylpentanoate + NADP(+) = (S)-2-ethyl-2-hydroxy-3-oxobutanoate + NADPH + H(+) [RHEA:13493]
Step 3 of 4: dihydroxy-acid dehydratase (EC 4.2.1.9). Genes: ilvD (SAMN05216203_2330, A0A1I6IHU5)
  (2R)-2,3-dihydroxy-3-methylbutanoate = 3-methyl-2-oxobutanoate + H2O [RHEA:24809]
  (2R,3R)-2,3-dihydroxy-3-methylpentanoate = (S)-3-methyl-2-oxopentanoate + H2O [RHEA:27694]
Step 3 of 4: dihydroxy-acid dehydratase (EC 4.2.1.9). Genes: ilvD (SAMN05216203_2633, A0A1I6J3Y5)
  (2R,3R)-2,3-dihydroxy-3-methylpentanoate = (S)-3-methyl-2-oxopentanoate + H2O [RHEA:27694]
  (2R)-2,3-dihydroxy-3-methylbutanoate = 3-methyl-2-oxobutanoate + H2O [RHEA:24809]
Step 4 of 4: branched-chain-amino-acid transaminase (EC 2.6.1.42). Genes: ilvE (SAMN05216203_3475, A0A1I6K2A8)
  L-isoleucine + 2-oxoglutarate = (S)-3-methyl-2-oxopentanoate + L-glutamate [RHEA:24801]
  L-valine + 2-oxoglutarate = 3-methyl-2-oxobutanoate + L-glutamate [RHEA:24813]
  L-leucine + 2-oxoglutarate = 4-methyl-2-oxopentanoate + L-glutamate [RHEA:18321]

Pathway: L-valine biosynthesis (amino-acid biosynthesis) in Marinobacter daqiaonensis.
